Organism: Lichenibacterium ramalinae. Proteins placed by automatic annotation (unreviewed entries).

Sub-pathway: D-alanine from L-alanine
Step 1 of 1: alanine racemase (EC 5.1.1.1). Genes: alr (D3272_09000, A0A4Q2REX4)
  L-alanine = D-alanine [RHEA:20249]

Pathway: D-alanine biosynthesis (amino-acid biosynthesis) in Lichenibacterium ramalinae.
